Carbohydrate-active enzymes of one genome, by CAZy family (locus or protein name [GenBank protein]).
Glycoside Hydrolases (GH) in 7 proteins; GlycosylTransferases (GT) in 26 proteins; Polysaccharide Lyases (PL) in 1 proteins; Carbohydrate Esterases (CE) in 2 proteins; Carbohydrate-Binding Modules (CBM) in 2 proteins

GH3
  PAEH1_04410 [AQS51002.1]
GH23
  PAEH1_11195 [AQS51967.1]
GH73
  PAEH1_00130 [AQS50344.1]
GH102
  PAEH1_09525 [AQS51743.1]
GHnc
  PAEH1_05795 [AQS51207.1]
  PAEH1_10005 [AQS51805.1]
  PAEH1_01975 [AQS50624.1]
GT2
  PAEH1_07280 [AQS51405.1]
  PAEH1_12770 [AQS52187.1]
  PAEH1_03710 [AQS50901.1]
  PAEH1_03680 [AQS50895.1]
  PAEH1_07340 [AQS51415.1]
  PAEH1_00450 [AQS50394.1]
  PAEH1_03670 [AQS50893.1]
  PAEH1_06030 [AQS51230.1]
GT4
  PAEH1_03620 [AQS50883.1]
  PAEH1_08920 [AQS51654.1]
  PAEH1_10875 [AQS51923.1]
  PAEH1_10870 [AQS51922.1]
  PAEH1_04635 [AQS51036.1]
  PAEH1_12765 [AQS52186.1]
GT4+GT4
  PAEH1_03640 [AQS50887.1]
GT9
  PAEH1_12780 (fragment) [AQS52405.1]
  PAEH1_07445 [AQS51431.1]
GT19
  PAEH1_02025 [AQS50632.1]
GT28
  PAEH1_00375 [AQS50382.1]
  PAEH1_11380 [AQS51993.1]
GT104
  PAEH1_12265 [AQS52113.1]
GT107+GT107
  PAEH1_03755 [AQS52288.1]
GT119
  PAEH1_11375 [AQS51992.1]
GT121
  PAEH1_10590 [AQS51886.1]
GTnc
  PAEH1_07295 (fragment) [AQS51408.1]
  PAEH1_03665 [AQS50892.1]
PLnc
  PAEH1_03600 [AQS50880.1]
CE4
  PAEH1_00385 (fragment) [AQS50384.1]
CE11
  PAEH1_11410 [AQS51998.1]
CBM50
  PAEH1_02310 [AQS50672.1]
  PAEH1_00695 [AQS50431.1]

This is Paenalcaligenes hominis 15S00501.